# Phosphatidylinositol signaling system - Cryptococcus tetragattii
KEGG pathway cteg04070
Organism: Cryptococcus tetragattii (Eukaryotes > Fungi > Basidiomycetes > Tremellomycetes)
Genes are placed on KEGG's reference pathway by orthology. The organism may not use every step.
Class: Environmental Information Processing > Signal transduction

Reactions
- 1D-myo-Inositol 3-phosphate => myo-Inositol. 1D-myo-Inositol 3-phosphate + H2O <=> myo-Inositol + Orthophosphate (R01187, EC 3.1.3.25). Catalysed by myo-inositol-1(or 4)-monophosphatase: I308_101991 (91988849), I308_104174 (91991030).
- myo-Inositol + CDP-diacylglycerol => 1-Phosphatidyl-D-myo-inositol. CDP-diacylglycerol + myo-Inositol <=> CMP + 1-Phosphatidyl-D-myo-inositol (R01802, EC 2.7.8.11). Catalysed by CDP-diacylglycerol--inositol 3-phosphatidyltransferase: I308_105727 (91992582).
- 1-Phosphatidyl-D-myo-inositol => 1,2-Diacyl-sn-glycerol + Inositol 1-phosphate. 1-Phosphatidyl-D-myo-inositol + H2O <=> Inositol 1-phosphate + 1,2-Diacyl-sn-glycerol (R03332, EC 3.1.4.11). Catalysed by phosphatidylinositol phospholipase C, delta: I308_102167 (91989025).
- Inositol 1-phosphate => myo-Inositol. Inositol 1-phosphate + H2O <=> myo-Inositol + Orthophosphate (R01185, EC 3.1.3.25). Catalysed by myo-inositol-1(or 4)-monophosphatase: I308_101991, I308_104174.
- Phosphatidate => CDP-diacylglycerol. CTP + Phosphatidate <=> Diphosphate + CDP-diacylglycerol (R01799, EC 2.7.7.41). Catalysed by phosphatidate cytidylyltransferase: I308_100285 (91987143).
- 1-Phosphatidyl-D-myo-inositol => 1-Phosphatidyl-1D-myo-inositol 4-phosphate. ATP + 1-Phosphatidyl-D-myo-inositol <=> ADP + 1-Phosphatidyl-1D-myo-inositol 4-phosphate (R03361, EC 2.7.1.67). Catalysed by phosphatidylinositol 4-kinase A: I308_104752 (91991608); phosphatidylinositol 4-kinase B: I308_104441 (91991297).
- 1-Phosphatidyl-1D-myo-inositol 4-phosphate => 1-Phosphatidyl-D-myo-inositol 4,5-bisphosphate. ATP + 1-Phosphatidyl-1D-myo-inositol 4-phosphate <=> ADP + 1-Phosphatidyl-D-myo-inositol 4,5-bisphosphate (R03469, EC 2.7.1.68). Catalysed by 1-phosphatidylinositol-4-phosphate 5-kinase: I308_101347 (91988205).
- 1-Phosphatidyl-D-myo-inositol 4,5-bisphosphate => D-myo-Inositol 1,4,5-trisphosphate + 1,2-Diacyl-sn-glycerol. 1-Phosphatidyl-D-myo-inositol 4,5-bisphosphate + H2O <=> D-myo-Inositol 1,4,5-trisphosphate + 1,2-Diacyl-sn-glycerol (R03435, EC 3.1.4.11). Catalysed by phosphatidylinositol phospholipase C, delta: I308_102167.
- myo-Inositol 4-phosphate => myo-Inositol. myo-Inositol 4-phosphate + H2O <=> myo-Inositol + Orthophosphate (R01186, EC 3.1.3.25). Catalysed by myo-inositol-1(or 4)-monophosphatase: I308_101991, I308_104174.
- 1D-myo-Inositol 1,3,4,6-tetrakisphosphate => 1D-myo-Inositol 1,3,4,5,6-pentakisphosphate. ATP + 1D-myo-Inositol 1,3,4,6-tetrakisphosphate <=> ADP + 1D-myo-Inositol 1,3,4,5,6-pentakisphosphate (R03478, EC 2.7.1.140). Catalysed by inositol-polyphosphate multikinase: I308_106279 (91993134).
- 1D-myo-Inositol 1,3,4,5,6-pentakisphosphate => Phytic acid. Phytic acid + ADP <=> 1D-myo-Inositol 1,3,4,5,6-pentakisphosphate + ATP (R05202, EC 2.7.1.158). Catalysed by inositol-pentakisphosphate 2-kinase: I308_100615 (91987473).
- Phytic acid => 1-Diphosinositol pentakisphosphate. ATP + Phytic acid <=> ADP + 1-Diphosinositol pentakisphosphate (R05799, EC 2.7.4.24). Catalysed by inositol-hexakisphosphate/diphosphoinositol-pentakisphosphate 1-kinase: I308_103144 (91990000).
- 1-Diphosinositol pentakisphosphate => 1D-myo-Inositol 1,5-bis(diphosphate) 2,3,4,6-tetrakisphosphate. ATP + 1-Diphosinositol pentakisphosphate <=> ADP + 1D-myo-Inositol 1,5-bis(diphosphate) 2,3,4,6-tetrakisphosphate (R10548, EC 2.7.4.21). Catalysed by inositol-hexakisphosphate 5-kinase: I308_102196 (91989054).
- Phytic acid => 5-PP-InsP5. ATP + Phytic acid <=> ADP + 5-PP-InsP5 (R09087, EC 2.7.4.21). Catalysed by inositol-hexakisphosphate 5-kinase: I308_102196.
- 5-PP-InsP5 => 1D-myo-Inositol 1,5-bis(diphosphate) 2,3,4,6-tetrakisphosphate. ATP + 5-PP-InsP5 <=> ADP + 1D-myo-Inositol 1,5-bis(diphosphate) 2,3,4,6-tetrakisphosphate (R08964, EC 2.7.4.24). Catalysed by inositol-hexakisphosphate/diphosphoinositol-pentakisphosphate 1-kinase: I308_103144.
- 1D-myo-Inositol 1,3,4,5-tetrakisphosphate => 1D-myo-Inositol 1,3,4,5,6-pentakisphosphate. ATP + 1D-myo-Inositol 1,3,4,5-tetrakisphosphate <=> ADP + 1D-myo-Inositol 1,3,4,5,6-pentakisphosphate (R10953, EC 2.7.1.151). Catalysed by inositol-polyphosphate multikinase: I308_106279.
- D-myo-Inositol 1,4,5-trisphosphate => 1D-myo-Inositol 1,4,5,6-tetrakisphosphate. ATP + D-myo-Inositol 1,4,5-trisphosphate <=> ADP + 1D-myo-Inositol 1,4,5,6-tetrakisphosphate (R05800, EC 2.7.1.151). Catalysed by inositol-polyphosphate multikinase: I308_106279.
- 1D-myo-Inositol 1,4,5,6-tetrakisphosphate => 1D-myo-Inositol 1,3,4,5,6-pentakisphosphate. ATP + 1D-myo-Inositol 1,4,5,6-tetrakisphosphate <=> ADP + 1D-myo-Inositol 1,3,4,5,6-pentakisphosphate (R05801, EC 2.7.1.151). Catalysed by inositol-polyphosphate multikinase: I308_106279.
- 1-Phosphatidyl-D-myo-inositol 4,5-bisphosphate => 1-Phosphatidyl-1D-myo-inositol 4-phosphate. 1-Phosphatidyl-D-myo-inositol 4,5-bisphosphate + H2O <=> 1-Phosphatidyl-1D-myo-inositol 4-phosphate + Orthophosphate (R04404, EC 3.1.3.36). Catalysed by inositol polyphosphate 5-phosphatase INPP5B/F: I308_105336 (91992192); synaptojanin: I308_101713 (91988571).
- 1-Phosphatidyl-1D-myo-inositol 3-phosphate => 1-Phosphatidyl-D-myo-inositol. 1-Phosphatidyl-1D-myo-inositol 3-phosphate + H2O <=> 1-Phosphatidyl-D-myo-inositol + Orthophosphate (R03363, EC 3.1.3.67). Catalysed by phosphatidylinositol-3,4,5-trisphosphate 3-phosphatase and dual-specificity protein phosphatase PTEN: I308_105608 (91992463).
- 1-Phosphatidyl-D-myo-inositol => 1-Phosphatidyl-1D-myo-inositol 3-phosphate. ATP + 1-Phosphatidyl-D-myo-inositol <=> ADP + 1-Phosphatidyl-1D-myo-inositol 3-phosphate (R03362, EC 2.7.1.137). Catalysed by phosphatidylinositol 3-kinase: I308_101369 (91988227).
- 1-Phosphatidyl-1D-myo-inositol 3-phosphate => 1-Phosphatidyl-1D-myo-inositol 3,5-bisphosphate. ATP + 1-Phosphatidyl-1D-myo-inositol 3-phosphate <=> ADP + 1-Phosphatidyl-1D-myo-inositol 3,5-bisphosphate (R05802, EC 2.7.1.150). Catalysed by 1-phosphatidylinositol-3-phosphate 5-kinase: I308_100523 (91987381), I308_106101 (91992956).
- 1-Phosphatidyl-1D-myo-inositol 3,5-bisphosphate => 1-Phosphatidyl-1D-myo-inositol 5-phosphate. 1-Phosphatidyl-1D-myo-inositol 3,5-bisphosphate + H2O <=> 1-Phosphatidyl-1D-myo-inositol 5-phosphate + Orthophosphate (R10928, EC 3.1.3.95). Catalysed by myotubularin-related protein 6/7/8: I308_101342 (91988200).
- Phosphatidylinositol-3,4,5-trisphosphate => 1-Phosphatidyl-D-myo-inositol 4,5-bisphosphate. Phosphatidylinositol-3,4,5-trisphosphate + H2O <=> 1-Phosphatidyl-D-myo-inositol 4,5-bisphosphate + Orthophosphate (R04513, EC 3.1.3.67). Catalysed by phosphatidylinositol-3,4,5-trisphosphate 3-phosphatase and dual-specificity protein phosphatase PTEN: I308_105608.
- Phosphatidylinositol-3,4,5-trisphosphate => 1-Phosphatidyl-1D-myo-inositol 3,4-bisphosphate. Phosphatidylinositol-3,4,5-trisphosphate + H2O <=> 1-Phosphatidyl-1D-myo-inositol 3,4-bisphosphate + Orthophosphate (R09827, EC 3.1.3.36). Catalysed by inositol polyphosphate 5-phosphatase INPP5B/F: I308_105336; synaptojanin: I308_101713.
- 1-Phosphatidyl-1D-myo-inositol 4-phosphate => 1,2-Diacyl-sn-glycerol + 1D-myo-Inositol 1,4-bisphosphate. 1-Phosphatidyl-1D-myo-inositol 4-phosphate + H2O <=> 1D-myo-Inositol 1,4-bisphosphate + 1,2-Diacyl-sn-glycerol (R10952, EC 3.1.4.11). Catalysed by phosphatidylinositol phospholipase C, delta: I308_102167.
- 1-Phosphatidyl-1D-myo-inositol 4-phosphate => 1-Phosphatidyl-D-myo-inositol. 1-Phosphatidyl-1D-myo-inositol 4-phosphate + H2O <=> 1-Phosphatidyl-D-myo-inositol + Orthophosphate (R11680, EC 3.1.3.-). Catalysed by phosphatidylinositol 4-phosphatase: I308_106177 (91993032); phosphatidylinositol 4-phosphatase: I308_106191 (91993046).
- 1-Phosphatidyl-D-myo-inositol => 1-Phosphatidyl-1D-myo-inositol 5-phosphate. ATP + 1-Phosphatidyl-D-myo-inositol <=> ADP + 1-Phosphatidyl-1D-myo-inositol 5-phosphate (R10951, EC 2.7.1.150). Catalysed by 1-phosphatidylinositol-3-phosphate 5-kinase: I308_100523, I308_106101.

Other genes on the map
- I308_100919 (91987777): (RefSeq) hypothetical protein [K02183]
- I308_101739 (91988597): (RefSeq) calmodulin [K02183]
- I308_102011 (91988869): classical protein kinase C alpha type [K02677; EC 2.7.11.13]
